One subsystem of AGORA2 Staphylococcus hominis VCU122, a genome-scale metabolic model of Staphylococcus hominis VCU122, version 2.01: 16 reactions and 16 genes.

reaction | equation | compartment | EC | gene rule | PMID
S-Adenosyl-L-methionine:zymosterol C-methyltransferase | S-Adenosyl-L-methionine + zymosterol <-> S-Adenosyl-L-homocysteine + Fecosterol + H+ | cytosol | - | SEVCU122_RS07205 or EGX58_RS10755 [WP_002455336.1] | -
S-Adenosyl-L-methionine: Cycloartenol Methyltransferase | S-Adenosyl-L-methionine + Cycloartenol <-> 24-Methylenecycloartanol + S-Adenosyl-L-homocysteine + H+ | cytosol | - | SEVCU122_RS07205 or EGX58_RS10755 [WP_002455336.1] | -
S-adenosyl-L-methionine:16-methoxy-2,3-dihydro-3-hydroxytabersonine N-methyltransferase | 16-Methoxy-2,3-dihydro-3-hydroxytabersonine + S-Adenosyl-L-methionine <-> S-Adenosyl-L-homocysteine + Deacetoxyvindoline + H+ | cytosol | - | WP_002449348.1 or SEVCU122_RS06370 | -
Deoxylimonate A-ring-lactonohydrolase | Deoxylimonate + H2O <-> Deoxylimononic acid D-ring-lactone + H+ | cytosol | - | SEVCU122_RS09360 or EGX58_RS09275 [WP_002449637.1] or WP_002448832.1 or SEVCU122_RS05730 | -
hydroxycinnamoyl-CoA:anthocyanidin 3,5-diglucoside 5-O-glucoside-6-O-hydroxycinnamoyltransferase | Caffeoyl-CoA + Pelargonidin 3,5-di-beta-D-glucoside <-> CoA + H+ + Pelargonidin 3-glucoside 5-caffeoylglucoside | cytosol | - | SEVCU122_RS02540 | -
hydroxycinnamoyl-CoA:anthocyanidin 3,5-diglucoside 5-O-glucoside-6-O-hydroxycinnamoyltransferase | Caffeoyl-CoA + Delphinidin 3,5-diglucoside <-> CoA + Delphinidin 3-glucoside 5-caffoyl-glucoside + H+ | cytosol | - | SEVCU122_RS02540 | -
hydroxycinnamoyl-CoA:anthocyanidin 3,5-diglucoside 5-O-glucoside-6-O-hydroxycinnamoyltransferase | 4-coumaroyl-CoA(4-) + Pelargonidin 3,5-di-beta-D-glucoside <-> Pelargonidin 3-O-beta-D-glucoside 5-O-(6-coumaroyl-beta-D-glucoside) + CoA | cytosol | - | SEVCU122_RS02540 | -
hydroxycinnamoyl-CoA:anthocyanidin 3,5-diglucoside 5-O-glucoside-6-O-hydroxycinnamoyltransferase | 4-coumaroyl-CoA(4-) + Delphinidin 3,5-diglucoside <-> Delphinidin 3-O-beta-D-glucoside 5-O-(6-coumaroyl-beta-D-glucoside) + CoA | cytosol | - | SEVCU122_RS02540 | -
hydroxycinnamoyl-CoA:anthocyanidin 3,5-diglucoside 5-O-glucoside-6-O-hydroxycinnamoyltransferase | Caffeoyl-CoA + Cyanin <-> Cyanidin 3-glucoside 5-caffeoylglucoside + CoA + H+ | cytosol | - | SEVCU122_RS02540 | -
hydroxycinnamoyl-CoA:anthocyanidin 3,5-diglucoside 5-O-glucoside-6-O-hydroxycinnamoyltransferase | 4-coumaroyl-CoA(4-) + Cyanin <-> Cyanidin 3-O-beta-D-glucoside 5-O-(6-coumaroyl-beta-D-glucoside) + CoA | cytosol | - | SEVCU122_RS02540 | -
4-Methylumbelliferyl-acetate acylhydrolase | 4-Methylumbelliferyl acetate + H2O <-> Acetate + H+ + Hymecromone | cytosol | - | WP_002488338.1 | -
(R)-mandelate:NAD+ 2-oxidoreductase | NAD+ + (R)-Mandelate <-> Benzoylformate + H+ + NADH | cytosol | - | WP_002488524.1 or SEVCU122_RS07050 | -
(R)-(+)-Citronellal:NAD+ Oxidoreductase | H2O + NAD+ + (R)-(+)-Citronellal <-> Citronellate + 2 H+ + NADH | cytosol | - | WP_002488524.1 or SEVCU122_RS07050 | -
(S)-(-)-Citronellal:NAD+ Oxidoreductase | H2O + NAD+ + (S)-3,7-Dimethyloct-6-enal <-> Citronellate + 2 H+ + NADH | cytosol | - | WP_002488524.1 or SEVCU122_RS07050 | -
violaxanthin-neoxanthin isomerase (epoxide-opening) | Violaxanthin <-> Neoxanthin | cytosol | - | WP_002488113.1 or EGX58_RS06645 [WP_002448565.1] or SEVCU122_RS10810 or EGX58_RS02305 [WP_002448069.1] | -
violaxanthin-neoxanthin isomerase (epoxide-opening) | 9-cis-Neoxanthin <-> 9-cis-Violaxanthin | cytosol | - | WP_002488113.1 or EGX58_RS02305 [WP_002448069.1] or SEVCU122_RS10810 or EGX58_RS06645 [WP_002448565.1] | -

Subsystem: Flavonoid, isoflavonoid, and polyphenol metabolism